Pathway: Pyruvate metabolism - Georgenia wutianyii
KEGG pathway gez00620
Organism: Georgenia wutianyii (Prokaryotes > Bacteria > Actinomycetota > Georgenia)
Genes are placed on KEGG's reference pathway by orthology. The organism may not use every step.
Class: Metabolism > Carbohydrate metabolism

Pyruvate oxidation, pyruvate => acetyl-CoA (module M00307, complete in this genome):
(1) Pyruvate + Thiamin diphosphate => 2-(alpha-Hydroxyethyl)thiamine diphosphate. Pyruvate + Thiamin diphosphate <=> 2-(alpha-Hydroxyethyl)thiamine diphosphate + CO2 (R00014, EC 1.2.4.1). Catalysed by pyruvate dehydrogenase E1 component: aceE (FE251_05945).
(2) 2-(alpha-Hydroxyethyl)thiamine diphosphate + Enzyme N6-(lipoyl)lysine <=> [Dihydrolipoyllysine-residue acetyltransferase] S-acetyldihydrolipoyllysine + Thiamin diphosphate (R03270, EC 1.2.4.1). Catalysed by pyruvate dehydrogenase E1 component: aceE.
(3) [Dihydrolipoyllysine-residue acetyltransferase] S-acetyldihydrolipoyllysine <=> Acetyl-CoA + Enzyme N6-(dihydrolipoyl)lysine. Acetyl-CoA + Enzyme N6-(dihydrolipoyl)lysine <=> CoA + [Dihydrolipoyllysine-residue acetyltransferase] S-acetyldihydrolipoyllysine (R02569, EC 2.3.1.12). Catalysed by pyruvate dehydrogenase E2 component (dihydrolipoyllysine-residue acetyltransferase): sucB (FE251_08990).
- Alternative to steps 1-3: Pyruvate => Acetyl-CoA. Pyruvate + CoA + NAD+ <=> Acetyl-CoA + CO2 + NADH + H+ (R00209, EC 1.2.1.104). Catalysed by pyruvate dehydrogenase E1 component: aceE; dihydrolipoyl dehydrogenase: lpdA (FE251_08985); pyruvate dehydrogenase E2 component (dihydrolipoyllysine-residue acetyltransferase): sucB.
(4) Enzyme N6-(dihydrolipoyl)lysine <=> Enzyme N6-(lipoyl)lysine. Enzyme N6-(dihydrolipoyl)lysine + NAD+ <=> Enzyme N6-(lipoyl)lysine + NADH + H+ (R07618, EC 1.8.1.4). Catalysed by dihydrolipoyl dehydrogenase: lpdA.

Phosphate acetyltransferase-acetate kinase pathway, acetyl-CoA => acetate (module M00579, complete in this genome):
(1) Acetyl-CoA <=> Acetyl phosphate. Acetyl-CoA + Orthophosphate <=> CoA + Acetyl phosphate (R00230, EC 2.3.1.8). Catalysed by phosphate acetyltransferase: FE251_12815.
(2) Acetyl phosphate <=> Acetate. ATP + Acetate <=> ADP + Acetyl phosphate (R00315, EC 2.7.2.1). Catalysed by acetate kinase: FE251_12820.

CAM (Crassulacean acid metabolism), dark (module M00168, complete in this genome):
(1) Phosphoenolpyruvate + CO2 => Oxaloacetate. Orthophosphate + Oxaloacetate <=> H2O + Phosphoenolpyruvate + CO2 (R00345, EC 4.1.1.31). Catalysed by phosphoenolpyruvate carboxylase: FE251_03540.
(2) Oxaloacetate <=> (S)-Malate. (S)-Malate + NAD+ <=> Oxaloacetate + NADH + H+ (R00342, EC 1.1.1.37). Catalysed by malate dehydrogenase: FE251_12650.

Further reactions:
- Pyruvate <=> Phosphoenolpyruvate. ATP + Pyruvate + Orthophosphate <=> AMP + Phosphoenolpyruvate + Diphosphate (R00206, EC 2.7.9.1). Catalysed by pyruvate, orthophosphate dikinase: FE251_14010.
- Phosphoenolpyruvate => Pyruvate. ATP + Pyruvate <=> ADP + Phosphoenolpyruvate (R00200, EC 2.7.1.40). Catalysed by pyruvate kinase: pyk (FE251_08115).
- Acetyl phosphate => Acetate. Acetyl phosphate + H2O <=> Acetate + Orthophosphate (R00317, EC 3.6.1.7). Catalysed by acylphosphatase: FE251_00775.
- Acetyl-CoA + Formate <=> Pyruvate. Acetyl-CoA + Formate <=> CoA + Pyruvate (R00212, EC 2.3.1.54). Catalysed by formate C-acetyltransferase: pflB (FE251_08615).
- Acetate <=> Acetyl adenylate. ATP + Acetate <=> Diphosphate + Acetyl adenylate (R00316, EC 6.2.1.1). Catalysed by acetyl-CoA synthetase: acs (FE251_00965).
- Acetyl adenylate <=> Acetyl-CoA. Acetyl adenylate + CoA <=> AMP + Acetyl-CoA (R00236, EC 6.2.1.1). Catalysed by acetyl-CoA synthetase: acs.
- Acetyl-CoA => Acetoacetyl-CoA. 2 Acetyl-CoA <=> CoA + Acetoacetyl-CoA (R00238, EC 2.3.1.9). Catalysed by acetyl-CoA C-acetyltransferase: FE251_14320.
- (S)-Malate <=> Pyruvate. (S)-Malate + NAD+ <=> Pyruvate + CO2 + NADH + H+ (R00214, EC 1.1.1.38). Catalysed by malate dehydrogenase (oxaloacetate-decarboxylating): FE251_04370.
- Pyruvate => Acetate. Pyruvate + Ubiquinone + H2O <=> Acetate + Ubiquinol + CO2 (R03145, EC 1.2.5.1). Catalysed by pyruvate dehydrogenase (quinone): FE251_10325.
- Acetyl-CoA => Malonyl-CoA. ATP + Acetyl-CoA + HCO3- <=> ADP + Orthophosphate + Malonyl-CoA (R00742, EC 6.4.1.2). Catalysed by acetyl-CoA/propionyl-CoA/long-chain acyl-CoA carboxylase, biotin carboxylase, biotin carboxyl carrier protein: FE251_02735.
- Acetyl-CoA => alpha-Isopropylmalate. alpha-Isopropylmalate + CoA <=> Acetyl-CoA + 3-Methyl-2-oxobutanoic acid + H2O (R01213, EC 2.3.3.13). Catalysed by 2-isopropylmalate synthase: FE251_04465, leuA (FE251_05670).
- (R)-Lactate => Pyruvate. (R)-Lactate + Acceptor <=> Pyruvate + Reduced acceptor (R00297, EC 1.1.99.6). Catalysed by D-lactate dehydrogenase: FE251_00275.
- Phosphoenolpyruvate => Pyruvate. Nucleoside triphosphate + Pyruvate <=> NDP + Phosphoenolpyruvate (R02320, EC 2.7.1.40). Catalysed by pyruvate kinase: pyk.
- (S)-Malate <=> Fumarate. (S)-Malate <=> Fumarate + H2O (R01082, EC 4.2.1.2). Catalysed by fumarate hydratase, class II: FE251_12890.
- (S)-Lactate => Pyruvate. (S)-Lactate + 2 Ferricytochrome c <=> Pyruvate + 2 Ferrocytochrome c + 2 H+ (R00196, EC 1.1.2.3). Catalysed by L-lactate dehydrogenase (cytochrome): FE251_06335.
- (S)-Lactate <=> Pyruvate. (S)-Lactate + NAD+ <=> Pyruvate + NADH + H+ (R00703, EC 1.1.1.27). Catalysed by L-lactate dehydrogenase: FE251_05230.
- Acetaldehyde <=> Acetyl-CoA. Acetaldehyde + CoA + NAD+ <=> Acetyl-CoA + NADH + H+ (R00228, EC 1.2.1.10). Catalysed by acetaldehyde dehydrogenase / alcohol dehydrogenase: adhE (FE251_02440).
- Acetaldehyde <=> Acetate. Acetaldehyde + NAD+ + H2O <=> Acetate + NADH + H+ (R00710, EC 1.2.1.3). Catalysed by aldehyde dehydrogenase (NAD+): FE251_10885.
- Acetaldehyde <=> Acetate. Acetaldehyde + NADP+ + H2O <=> Acetate + NADPH + H+ (R00711, EC 1.2.1.-). Catalysed by aldehyde dehydrogenase: FE251_07525.
- Ethanol <=> Acetaldehyde. Ethanol + NAD+ <=> Acetaldehyde + NADH + H+ (R00754, EC 1.1.1.1). Catalysed by acetaldehyde dehydrogenase / alcohol dehydrogenase: adhE; alcohol dehydrogenase, propanol-preferring: FE251_09260, FE251_09485, FE251_05535, adhP (FE251_05940).
- (R)-S-Lactoylglutathione => (R)-Lactate. (R)-S-Lactoylglutathione + H2O <=> Glutathione + (R)-Lactate (R01736, EC 3.1.2.6). Catalysed by hydroxyacylglutathione hydrolase: FE251_08255.

Compounds on the reference map, across all species:
Pyruvate; Acetyl-CoA; Acetate; Oxaloacetate; Succinate; Formate; Thiamin diphosphate; Phosphoenolpyruvate; Malonyl-CoA; Acetaldehyde; Fumarate; (S)-Malate; (S)-Lactate; Acetyl phosphate; (R)-Lactate; Acetoacetyl-CoA; (S)-Lactaldehyde; Ethanol; Methylglyoxal; (R)-Lactaldehyde; (R)-2-Hydroxybutane-1,2,4-tricarboxylate; (R)-2-Ethylmalate; alpha-Isopropylmalate; Acetylenedicarboxylate; (R)-S-Lactoylglutathione; 2-Hydroxyethylenedicarboxylate; 2-(alpha-Hydroxyethyl)thiamine diphosphate; Acetyl adenylate; 2-Propylmalate; Enzyme N6-(lipoyl)lysine; Enzyme N6-(dihydrolipoyl)lysine; [Dihydrolipoyllysine-residue acetyltransferase] S-acetyldihydrolipoyllysine

Modules complete in this genome:
- Phosphate acetyltransferase-acetate kinase pathway, acetyl-CoA => acetate (M00579)
- CAM (Crassulacean acid metabolism), dark (M00168)
- Pyruvate oxidation, pyruvate => acetyl-CoA (M00307)

Related pathways:
- Glycolysis / Gluconeogenesis; Citrate cycle (TCA cycle); Fatty acid biosynthesis; Alanine, aspartate and glutamate metabolism; Glycine, serine and threonine metabolism; Valine, leucine and isoleucine biosynthesis; Lysine biosynthesis; Glyoxylate and dicarboxylate metabolism; Propanoate metabolism; Butanoate metabolism; Nicotinate and nicotinamide metabolism
